LPS lipid A biosynthesis in Arthrobacter livingstonensis

Class: Bacterial outer membrane biogenesis. Proteins placed by automatic annotation (unreviewed entries).

Member: glucosamine-1-phosphate N-acetyltransferase (EC 2.3.1.157); UDP-N-acetylglucosamine diphosphorylase (EC 2.7.7.23). Genes: glmU (CVV68_06060, A0A2V5M080)
  alpha-D-glucosamine 1-phosphate + acetyl-CoA = N-acetyl-alpha-D-glucosamine 1-phosphate + CoA + H(+) [RHEA:13725]
  N-acetyl-alpha-D-glucosamine 1-phosphate + UTP + H(+) = UDP-N-acetyl-alpha-D-glucosamine + diphosphate [RHEA:13509]
